Glycine biosynthesis in Epilithonimonas zeae

Class: Amino-acid biosynthesis. Proteins placed by automatic annotation (unreviewed entries).

Sub-pathway: glycine from L-serine
Step 1 of 1: glycine hydroxymethyltransferase (EC 2.1.2.1). Genes: glyA (SAMN05444409_3299, A0A1N6J4N4)
  (6R)-5,10-methylene-5,6,7,8-tetrahydrofolate + glycine + H2O = (6S)-5,6,7,8-tetrahydrofolate + L-serine [RHEA:15481]
